One carbon pool by folate - Pseudomonas triclosanedens
KEGG pathway ptrl00670
Organism: Pseudomonas triclosanedens (Prokaryotes > Bacteria > other Gammaproteobacteria > Pseudomonas)
The steps and any description are KEGG's general ones. This genome's genes are matched to them by orthology.
Only part of this genome's gene assignments is listed here.
Class: Metabolism > Metabolism of cofactors and vitamins

Methionine degradation (module M00035, complete in this genome)
1. L-Methionine => S-Adenosyl-L-methionine. Orthophosphate + Diphosphate + S-Adenosyl-L-methionine <=> ATP + L-Methionine + H2O (R00177, EC 2.5.1.6). Catalysed by S-adenosylmethionine synthetase: metK (OU419_26185).
2. S-Adenosyl-L-methionine => S-Adenosyl-L-homocysteine. S-Adenosyl-L-methionine + DNA cytosine <=> S-Adenosyl-L-homocysteine + 5-Methylcytosine in DNA (R04858, EC 2.1.1.37). Catalysed by DNA (cytosine-5)-methyltransferase 1: OU419_16315, OU419_16965.
3. S-Adenosyl-L-homocysteine => L-Homocysteine. S-Adenosyl-L-homocysteine + H2O <=> Adenosine + L-Homocysteine (R00192, EC 3.13.2.1). Catalysed by adenosylhomocysteinase: ahcY (OU419_26270).
4. L-Serine + L-Homocysteine => L-Cystathionine. L-Serine + L-Homocysteine <=> L-Cystathionine + H2O (R01290, EC 4.2.1.22). Catalysed by cystathionine beta-synthase: OU419_02225.

Betaine biosynthesis, choline => betaine (module M00555, complete in this genome)
1. Choline => Betaine aldehyde. Choline + Acceptor <=> Betaine aldehyde + Reduced acceptor (R01025, EC 1.1.99.1). Catalysed by choline dehydrogenase: betA (OU419_27975).
2. Betaine aldehyde => Betaine. Betaine aldehyde + NAD+ + H2O <=> Betaine + NADH + 2 H+ (R02565, EC 1.2.1.8). Catalysed by betaine-aldehyde dehydrogenase: OU419_15520, OU419_23155, betB (OU419_27980). Alternatively: Betaine aldehyde + NADP+ + H2O <=> Betaine + NADPH + 2 H+ (R02566, EC 1.2.1.8). Catalysed by betaine-aldehyde dehydrogenase: OU419_15520, OU419_23155, betB.

C1-unit interconversion, prokaryotes (module M00140, partly present)
1. Tetrahydrofolate <=> 5,10-Methylenetetrahydrofolate. 5,10-Methylenetetrahydrofolate + Glycine + H2O <=> Tetrahydrofolate + L-Serine (R00945, EC 2.1.2.1). Catalysed by glycine hydroxymethyltransferase: OU419_04710, OU419_06885, OU419_28145.
2. 5,10-Methylenetetrahydrofolate <=> 5,10-Methenyltetrahydrofolate. 5,10-Methylenetetrahydrofolate + NADP+ <=> 5,10-Methenyltetrahydrofolate + NADPH (R01220, EC 1.5.1.5). Catalysed by methylenetetrahydrofolate dehydrogenase (NADP+) / methenyltetrahydrofolate cyclohydrolase: folD (OU419_12010).
3. 5,10-Methenyltetrahydrofolate <=> 10-Formyltetrahydrofolate. 5,10-Methenyltetrahydrofolate + H2O <=> 10-Formyltetrahydrofolate + H+ (R01655, EC 3.5.4.9). Catalysed by methylenetetrahydrofolate dehydrogenase (NADP+) / methenyltetrahydrofolate cyclohydrolase: folD.
4. 10-Formyltetrahydrofolate <=> Tetrahydrofolate. Reaction R00943.

Further reactions
L-Cystathionine => L-Cysteine. L-Cystathionine + H2O <=> L-Cysteine + Ammonia + 2-Oxobutanoate (R01001, EC 4.4.1.1). Catalysed by cystathionine gamma-lyase: OU419_02230.
5-Methyltetrahydrofolate <=> Tetrahydrofolate. 5-Methyltetrahydrofolate + L-Homocysteine <=> Tetrahydrofolate + L-Methionine (R00946, EC 2.1.1.13). Catalysed by 5-methyltetrahydrofolate--homocysteine methyltransferase: metH (OU419_12245).
Tetrahydrofolate <=> 5,10-Methylenetetrahydrofolate. [Protein]-S8-aminomethyldihydrolipoyllysine + Tetrahydrofolate <=> Dihydrolipoylprotein + 5,10-Methylenetetrahydrofolate + Ammonia (R04125, EC 2.1.2.10). Catalysed by glycine cleavage system T protein (aminomethyltransferase): gcvT (OU419_01880).
5,10-Methylenetetrahydrofolate <=> Dihydrofolate. dUMP + 5,10-Methylenetetrahydrofolate <=> Dihydrofolate + dTMP (R02101, EC 2.1.1.45). Catalysed by thymidylate synthase: OU419_01930.
Dihydrofolate <=> Tetrahydrofolate. Tetrahydrofolate + NAD+ <=> Dihydrofolate + NADH + H+ (R00936, EC 1.5.1.3). Catalysed by dihydrofolate reductase: OU419_26925; dihydromonapterin reductase / dihydrofolate reductase: folM (OU419_22855); dihydrofolate reductase (trimethoprim resistance protein): dfrA1 (OU419_14255).
Dihydrofolate <=> Tetrahydrofolate. Tetrahydrofolate + NADP+ <=> Dihydrofolate + NADPH + H+ (R00939, EC 1.5.1.3). Catalysed by dihydrofolate reductase: OU419_26925; dihydromonapterin reductase / dihydrofolate reductase: folM; dihydrofolate reductase (trimethoprim resistance protein): dfrA1.
5,10-Methylenetetrahydrofolate => 5-Methyltetrahydrofolate. 5-Methyltetrahydrofolate + NAD+ <=> 5,10-Methylenetetrahydrofolate + NADH + H+ (R07168, EC 1.5.1.54). Catalysed by methylenetetrahydrofolate reductase (NADH): metF (OU419_26280).
5,10-Methenyltetrahydrofolate => Folinic acid. Folinic acid <=> 5,10-Methenyltetrahydrofolate + H2O (R02300, EC 2.1.2.10). Catalysed by glycine cleavage system T protein (aminomethyltransferase): gcvT.
Folinic acid => 5,10-Methenyltetrahydrofolate. ATP + Folinic acid + H+ <=> ADP + Orthophosphate + 5,10-Methenyltetrahydrofolate (R02301, EC 6.3.3.2). Catalysed by 5-formyltetrahydrofolate cyclo-ligase: OU419_01825.
5,10-Methenyltetrahydrofolate => Tetrahydrofolate. 5'-Phosphoribosylglycinamide + 5,10-Methenyltetrahydrofolate + H2O <=> 5'-Phosphoribosyl-N-formylglycinamide + Tetrahydrofolate (R04326, EC 2.1.2.2). Catalysed by phosphoribosylglycinamide formyltransferase 1: purN (OU419_08335).
10-Formyltetrahydrofolate => Tetrahydrofolate. 10-Formyltetrahydrofolate + H2O <=> Formate + Tetrahydrofolate (R00944, EC 3.5.1.10). Catalysed by formyltetrahydrofolate deformylase: purU (OU419_23190), OU419_28170.
10-Formyltetrahydrofolate <=> Tetrahydrofolate. 10-Formyltetrahydrofolate + 5'-Phosphoribosylglycinamide <=> Tetrahydrofolate + 5'-Phosphoribosyl-N-formylglycinamide (R04325, EC 2.1.2.2). Catalysed by phosphoribosylglycinamide formyltransferase 1: purN.
10-Formyltetrahydrofolate <=> Tetrahydrofolate. 10-Formyltetrahydrofolate + 1-(5'-Phosphoribosyl)-5-amino-4-imidazolecarboxamide <=> Tetrahydrofolate + 1-(5'-Phosphoribosyl)-5-formamido-4-imidazolecarboxamide (R04560, EC 2.1.2.3). Catalysed by phosphoribosylaminoimidazolecarboxamide formyltransferase / IMP cyclohydrolase: purH (OU419_24935).
Folate => Tetrahydrofolate. Tetrahydrofolate + 2 NAD+ <=> Folate + 2 NADH + 2 H+ (R00937, EC 1.5.1.3). Catalysed by dihydrofolate reductase: OU419_26925; dihydrofolate reductase (trimethoprim resistance protein): dfrA1.
Folate => Tetrahydrofolate. Tetrahydrofolate + 2 NADP+ <=> Folate + 2 NADPH + 2 H+ (R00940, EC 1.5.1.3). Catalysed by dihydrofolate reductase: OU419_26925; dihydrofolate reductase (trimethoprim resistance protein): dfrA1.
Folate <=> Dihydrofolate. Dihydrofolate + NAD+ <=> Folate + NADH + H+ (R02235, EC 1.5.1.3). Catalysed by dihydrofolate reductase: OU419_26925; dihydrofolate reductase (trimethoprim resistance protein): dfrA1.
Folate <=> Dihydrofolate. Dihydrofolate + NADP+ <=> Folate + NADPH + H+ (R02236, EC 1.5.1.3). Catalysed by dihydrofolate reductase: OU419_26925; dihydrofolate reductase (trimethoprim resistance protein): dfrA1.

Other genes on the map
gcvP (OU419_01890): aminomethyl-transferring glycine dehydrogenase [K00281; EC 1.4.4.2]
lpdA (OU419_12280): dihydrolipoyl dehydrogenase [K00382; EC 1.8.1.4]
lpdA (OU419_13065): dihydrolipoyl dehydrogenase [K00382; EC 1.8.1.4]
lpdA (OU419_17380): dihydrolipoyl dehydrogenase [K00382; EC 1.8.1.4]
gcvH (OU419_01885): glycine cleavage system protein GcvH [K02437]
OU419_24710: glycine cleavage system protein H [K02437]

Modules complete in this genome
Tetrahydrofolate biosynthesis, GTP => THF (M00126)
Methionine degradation (M00035)
Cysteine biosynthesis, homocysteine + serine => cysteine (M00338)
Betaine biosynthesis, choline => betaine (M00555)
Glycine cleavage system (M00621)
